Organism: Buchnera aphidicola (Brachycaudus cardui). Proteins placed by automatic annotation (unreviewed entries).

Other members. Genes: acpP (D9V67_01805, A0A4D6Y1N4)

Pathway: KDO(2)-lipid A biosynthesis (glycolipid biosynthesis) in Buchnera aphidicola (Brachycaudus cardui).
